Organism: Oryza alta
Source: MapMan bin assignment (PLAZA 5.0)

Genes assigned to this bin (4):
GWHGAZTO021477, GWHGAZTO049794, GWHGAZTO073086, GWHGAZTO096368

MapMan bin: Vesicle trafficking > post-Golgi trafficking > target membrane fusion > membrane fusion complexes > Qc-type SNARE components > Bs14-group component
Identifier: 22.3.5.1.4.4
Parent bin: Vesicle trafficking > post-Golgi trafficking > target membrane fusion > membrane fusion complexes > Qc-type SNARE components
